FMN biosynthesis in Trichinella spiralis

Class: Cofactor biosynthesis. Proteins placed by automatic annotation (unreviewed entries).

Other members. Genes: T01_11566 (A0A0V1ATU2), RFK (T01_7188, A0A0V1ATY0)
